A KEGG organism pathway
Organism: Geobacillus subterraneus (Prokaryotes > Bacteria > Bacilli > Geobacillus)
Derived from the reference map by orthology, which does not show that the pathway is active here.

[Reaction sequence 1]
1. L-Valine <=> 3-Methyl-2-oxobutanoic acid. L-Valine + 2-Oxoglutarate <=> 3-Methyl-2-oxobutanoic acid + L-Glutamate (R01214, EC 2.6.1.42). Catalysed by branched-chain amino acid aminotransferase: GS3922_02885.
2. 3-Methyl-2-oxobutanoic acid => 2-Dehydropantoate. 5,10-Methylenetetrahydrofolate + 3-Methyl-2-oxobutanoic acid + H2O <=> Tetrahydrofolate + 2-Dehydropantoate (R01226, EC 2.1.2.11). Catalysed by 3-methyl-2-oxobutanoate hydroxymethyltransferase: GS3922_05150.
3. 2-Dehydropantoate <=> (R)-Pantoate. (R)-Pantoate + NADP+ <=> 2-Dehydropantoate + NADPH + H+ (R02472, EC 1.1.1.169). Catalysed by 2-dehydropantoate 2-reductase: GS3922_10935, GS3922_12940.
4. New starting compound: L-Aspartate => beta-Alanine. L-Aspartate <=> beta-Alanine + CO2 (R00489, EC 4.1.1.11). Catalysed by aspartate 1-decarboxylase: GS3922_05160.
5. (R)-Pantoate + beta-Alanine => Pantothenate. ATP + (R)-Pantoate + beta-Alanine <=> AMP + Diphosphate + Pantothenate (R02473, EC 6.3.2.1). Catalysed by pantoate--beta-alanine ligase: GS3922_05155.

[Reaction sequence 2]
1. Pantothenate => D-4'-Phosphopantothenate. ATP + Pantothenate <=> ADP + D-4'-Phosphopantothenate (R03018, EC 2.7.1.33). Catalysed by type III pantothenate kinase: GS3922_15380.
2. D-4'-Phosphopantothenate => (R)-4'-Phosphopantothenoyl-L-cysteine. CTP + D-4'-Phosphopantothenate + L-Cysteine <=> CMP + Diphosphate + (R)-4'-Phosphopantothenoyl-L-cysteine (R04231, EC 6.3.2.5). Catalysed by phosphopantothenoylcysteine decarboxylase / phosphopantothenate---cysteine ligase: GS3922_10685.
3. (R)-4'-Phosphopantothenoyl-L-cysteine => Pantetheine 4'-phosphate. (R)-4'-Phosphopantothenoyl-L-cysteine <=> Pantetheine 4'-phosphate + CO2 (R03269, EC 4.1.1.36). Catalysed by phosphopantothenoylcysteine decarboxylase / phosphopantothenate---cysteine ligase: GS3922_10685.
4. Pantetheine 4'-phosphate <=> Dephospho-CoA. ATP + Pantetheine 4'-phosphate <=> Diphosphate + Dephospho-CoA (R03035, EC 2.7.7.3). Catalysed by pantetheine-phosphate adenylyltransferase: coaD (GS3922_10985).
5. Dephospho-CoA => CoA. ATP + Dephospho-CoA <=> ADP + CoA (R00130, EC 2.7.1.24). Catalysed by dephospho-CoA kinase: GS3922_02575.

[Further reactions]
  3-Aminopropanal => beta-Alanine. 3-Aminopropanal + NAD+ + H2O <=> beta-Alanine + NADH + H+ (R00904, EC 1.2.1.3). Catalysed by aldehyde dehydrogenase (NAD+): GS3922_14685.
  CoA + Apo-[acyl-carrier protein] => Acyl-carrier protein + Adenosine 3',5'-bisphosphate. CoA + Apo-[acyl-carrier protein] <=> Adenosine 3',5'-bisphosphate + Acyl-carrier protein (R01625, EC 2.7.8.7). Catalysed by holo-[acyl-carrier protein] synthase: GS3922_14580.
  Pyruvate => (S)-2-Acetolactate. (S)-2-Acetolactate + CO2 <=> 2 Pyruvate (R00226, EC 2.2.1.6). Catalysed by acetolactate synthase I/II/III large subunit: GS3922_02890, GS3922_13765; acetolactate synthase I/III small subunit: GS3922_02895.
  (S)-2-Acetolactate => (R)-2,3-Dihydroxy-3-methylbutanoate. (R)-2,3-Dihydroxy-3-methylbutanoate + NADP+ <=> (S)-2-Acetolactate + NADPH + H+ (R04439, EC 1.1.1.86). Catalysed by ketol-acid reductoisomerase: GS3922_02900.
  (R)-2,3-Dihydroxy-3-methylbutanoate => 3-Methyl-2-oxobutanoic acid. (R)-2,3-Dihydroxy-3-methylbutanoate <=> 3-Methyl-2-oxobutanoic acid + H2O (R04441, EC 4.2.1.9). Catalysed by dihydroxy-acid dehydratase: GS3922_06530.
  3-Ureidopropionate => beta-Alanine. 3-Ureidopropionate + H2O <=> beta-Alanine + CO2 + Ammonia (R00905, EC 3.5.1.6). Catalysed by beta-ureidopropionase / N-carbamoyl-L-amino-acid hydrolase: GS3922_00025, GS3922_16885.
  Pantetheine => Pantetheine 4'-phosphate. ATP + Pantetheine <=> ADP + Pantetheine 4'-phosphate (R02971, EC 2.7.1.33). Catalysed by type III pantothenate kinase: GS3922_15380.
  N-((R)-Pantothenoyl)-L-cysteine => (R)-4'-Phosphopantothenoyl-L-cysteine. ATP + N-((R)-Pantothenoyl)-L-cysteine <=> ADP + (R)-4'-Phosphopantothenoyl-L-cysteine (R04391, EC 2.7.1.33). Catalysed by type III pantothenate kinase: GS3922_15380.

This pathway is Pantothenate and CoA biosynthesis - Geobacillus subterraneus.
KEGG pathway gsr00770
Class: Metabolism > Metabolism of cofactors and vitamins

[Modules complete in this genome]
  Valine/isoleucine biosynthesis, pyruvate => valine / 2-oxobutanoate => isoleucine (M00019)
  Pantothenate biosynthesis, valine/L-aspartate => pantothenate (M00119)
  Coenzyme A biosynthesis, pantothenate => CoA (M00120)
